Organism: Enterococcus asini ATCC 700915. Proteins placed by automatic annotation (unreviewed entries).

Sub-pathway: isopentenyl diphosphate from 1-deoxy-D-xylulose 5-phosphate
Step 3 of 6: 4-(cytidine 5'-diphospho)-2-C-methyl-D-erythritol kinase (EC 2.7.1.148). Genes: ispE (UAS_02232, R2PJK2)
  4-CDP-2-C-methyl-D-erythritol + ATP = 4-CDP-2-C-methyl-D-erythritol 2-phosphate + ADP + H(+) [RHEA:18437]

Pathway: isopentenyl diphosphate biosynthesis via DXP pathway (isoprenoid biosynthesis) in Enterococcus asini ATCC 700915.
